EMBL GEMs Leucobacter komagatae VKM ST2845: Fatty Acid Metabolism
Organism: Leucobacter komagatae VKM ST2845
3 reactions and 1 gene.
The model file names no subsystems; reactions are grouped by the subsystem or pathway that their identifiers have in BiGG, VMH, KEGG or MetaCyc, so a group may be only a fragment of its pathway.

1. Fatty acid synthase  n C140 (FAS140), EC 2.3.1.85
   Dodecanoate (n-C12:0) + 3 H+ + Malonyl-CoA + 2 NADPH -> CO2 + CoA + H2O + 2 NADP+ + Tetradecanoate (n-C14:0)  (cytosol)
   Genes: WP_084766807.1

2. PLIPA1E160, EC 3.1.1.32
   H2O + Phosphatidylethanolamine (dihexadecanoyl, n-C16:0) -> 2-Acyl-sn-glycero-3-phosphoethanolamine (n-C16:0) + H+ + Hexadecanoate (n-C16:0)  (cytosol)

3. PLIPA1E180, EC 3.1.1.32
   H2O + Phosphatidylethanolamine (dioctadecanoyl, n-C18:0) -> 2-Acyl-sn-glycero-3-phosphoethanolamine (n-C18:0) + H+ + Octadecanoate (n-C18:0)  (cytosol)